A KEGG organism pathway
Organism: Tunturiibacter gelidiferens (Prokaryotes > Bacteria > Acidobacteriota > Tunturiibacter)
Projected from a reference pathway through KEGG orthologs, so not all of it need apply to this organism.
Only part of this genome's gene assignments is listed here.

Reaction sequence 1 (genes listed for only part of it):
1. L-Methionine => S-Adenosyl-L-methionine. Orthophosphate + Diphosphate + S-Adenosyl-L-methionine <=> ATP + L-Methionine + H2O (R00177, EC 2.5.1.6). Catalysed by S-adenosylmethionine synthetase: metK (RBB81_08080).
2. S-Adenosyl-L-methionine => S-Adenosyl-L-homocysteine. S-Adenosyl-L-methionine + DNA cytosine <=> S-Adenosyl-L-homocysteine + 5-Methylcytosine in DNA (R04858, EC 2.1.1.37). Catalysed by DNA (cytosine-5)-methyltransferase 1: dcm (RBB81_20765).
3. S-Adenosyl-L-homocysteine => L-Homocysteine. S-Adenosyl-L-homocysteine + H2O <=> Adenosine + L-Homocysteine (R00192, EC 3.13.2.1). Catalysed by adenosylhomocysteinase: ahcY (RBB81_08040).
4. L-Serine + L-Homocysteine => L-Cystathionine. Reaction R01290.

Further reactions:
- 5'-Methylthioadenosine => S-Methyl-5-thio-D-ribose 1-phosphate. 5'-Methylthioadenosine + Orthophosphate <=> Adenine + S-Methyl-5-thio-D-ribose 1-phosphate (R01402, EC 2.4.2.28). Catalysed by 5'-methylthioadenosine phosphorylase: mtnP (RBB81_22190); purine-nucleoside/S-methyl-5'-thioadenosine phosphorylase / adenosine deaminase: pgeF (RBB81_11040).
- S-Methyl-5-thio-D-ribose 1-phosphate <=> S-Methyl-5-thio-D-ribulose 1-phosphate (R04420, EC 5.3.1.23). Catalysed by methylthioribose-1-phosphate isomerase: mtnA (RBB81_19570).
- L-Aspartate => 4-Phospho-L-aspartate. ATP + L-Aspartate <=> ADP + 4-Phospho-L-aspartate (R00480, EC 2.7.2.4). Catalysed by aspartate kinase: lysC (RBB81_22615).
- 4-Phospho-L-aspartate => L-Aspartate 4-semialdehyde. L-Aspartate 4-semialdehyde + Orthophosphate + NADP+ <=> 4-Phospho-L-aspartate + NADPH + H+ (R02291, EC 1.2.1.11). Catalysed by aspartate-semialdehyde dehydrogenase: RBB81_10170, asd (RBB81_22610).
- L-Homoserine => O-Phospho-L-homoserine. ATP + L-Homoserine <=> ADP + O-Phospho-L-homoserine (R01771, EC 2.7.1.39). Catalysed by homoserine kinase: thrB (RBB81_12635).
- O-Acetyl-L-serine + Hydrogen sulfide => L-Cysteine. O-Acetyl-L-serine + Hydrogen sulfide <=> L-Cysteine + Acetate (R00897, EC 2.5.1.47). Catalysed by cysteine synthase: cysK (RBB81_03720), cysK (RBB81_19090).
- Mercaptopyruvate => 3-Mercaptolactate. 3-Mercaptolactate + NAD+ <=> Mercaptopyruvate + NADH + H+ (R03104, EC 1.1.1.27). Catalysed by L-lactate dehydrogenase: RBB81_04920.
- Mercaptopyruvate => Pyruvate. Mercaptopyruvate + Thioredoxin <=> Hydrogen sulfide + Pyruvate + Thioredoxin disulfide (R03105, EC 2.8.1.2). Catalysed by thiosulfate/3-mercaptopyruvate sulfurtransferase: sseA (RBB81_10650).
- 3-Phosphonooxypyruvate <=> 3-Phospho-D-glycerate. 3-Phospho-D-glycerate + NAD+ <=> 3-Phosphonooxypyruvate + NADH + H+ (R01513, EC 1.1.1.95). Catalysed by D-3-phosphoglycerate dehydrogenase / 2-oxoglutarate reductase: serA (RBB81_06715).
- O-Phospho-L-serine => L-Cysteine. O-Phospho-L-serine + Hydrogen sulfide <=> L-Cysteine + Orthophosphate (R07274, EC 2.5.1.47). Catalysed by cysteine synthase: cysK.
- (2R)-3-Sulfolactate <=> 3-Sulfopyruvate. (2R)-3-Sulfolactate + NAD+ <=> 3-Sulfopyruvate + NADH + H+ (R07136, EC 1.1.1.37). Catalysed by malate dehydrogenase: mdh (RBB81_11495).

This pathway is Cysteine and methionine metabolism - Tunturiibacter gelidiferens.
KEGG pathway tgi00270
Class: Metabolism > Amino acid metabolism

Modules complete in this genome:
- Cysteine biosynthesis, serine => cysteine (M00021)
